Dimethylallyl diphosphate biosynthesis in Brevibacillus fluminis

Class: Isoprenoid biosynthesis. Proteins placed by automatic annotation (unreviewed entries).

Sub-pathway: dimethylallyl diphosphate from (2E)-4-hydroxy-3-methylbutenyl diphosphate
Step 1 of 1: 4-hydroxy-3-methylbut-2-enyl diphosphate reductase (EC 1.17.7.4). Genes: ispH (EDM56_18105, A0A3M8DD00)
  isopentenyl diphosphate + 2 oxidized [2Fe-2S]-[ferredoxin] + H2O = (2E)-4-hydroxy-3-methylbut-2-enyl diphosphate + 2 reduced [2Fe-2S]-[ferredoxin] + 2 H(+) [RHEA:24488]
  dimethylallyl diphosphate + 2 oxidized [2Fe-2S]-[ferredoxin] + H2O = (2E)-4-hydroxy-3-methylbut-2-enyl diphosphate + 2 reduced [2Fe-2S]-[ferredoxin] + 2 H(+) [RHEA:24825]
